modelc (27410/27410-2020-group-project-group-7_vibrio-natriegens), a genome-scale metabolic model of Vibrio natriegens NBRC 15636 = ATCC 14048 = DSM 759: subsystems with one or two reactions
The model file names no subsystems; reactions are grouped by the subsystem or pathway that their identifiers have in BiGG, VMH, KEGG or MetaCyc, so a group may be only a fragment of its pathway.

Benzoate degradation
- CoA + 3-Oxoadipyl-CoA -> Acetyl-CoA + Succinyl-CoA in the cytosol. 3-oxoadipyl-CoA thiolase (EC 2.3.1.174), encoded by WP_031779209.1 or WP_061778630.1.

Urea cycle and metabolism of amino groups
- 4-Aminobutanal + H2O + NADP+ -> 4-Aminobutanoate + 2 H+ + NADPH in the cytosol. 4-Aminobutyraldehyde:NAD+ oxidoreductase (EC 1.2.1.3), encoded by WP_014231945.1 or WP_024372674.1.

Propanoate metabolism
- ATP + CoA + Propionate (n-C3:0) -> AMP + Propanoyl-CoA + Diphosphate in the cytosol. Acetyl-CoA synthase (propionate) (EC 6.2.1.17), encoded by WP_020334974.1 or WP_020336337.1.
- CoA + NAD+ + (S)-Methylmalonate semialdehyde -> CO2 + NADH + Propanoyl-CoA in the cytosol. (S)-Methylmalonate semialdehyde:NAD+ oxidoreductase (CoA-propanoylating) (EC 1.2.1.27), encoded by WP_020333504.1 or WP_020336438.1 or WP_024372971.1.

Alternate Carbon, Butanediol Metabolism
- CoA + NAD+ + R Acetoin -> Acetaldehyde + Acetyl-CoA + H+ + NADH in the cytosol. Acetoin dehydrogenase, encoded by WP_020336079.1 or (WP_020333636.1 and WP_020334541.1).

Purine metabolism (De novo)
- 5-amino-1-(5-phospho-D-ribosyl)imidazole + ATP + CO2 + H2O -> 5-amino-1-(5-phospho-D-ribosyl)imidazole-4-carboxylate + ADP + 2 H+ + Phosphate in the cytosol. Phosphoribosylaminoimidazole carboxylase  ATP dependent, encoded by WP_005394016.1.

IMP Biosynthesis
- 5-amino-1-(5-phospho-D-ribosyl)imidazole + CO2 <-> 5-amino-1-(5-phospho-D-ribosyl)imidazole-4-carboxylate + H+ in the cytosol. Phosphoribosylaminoimidazole carboxylase (EC 4.1.1.21), encoded by WP_005394016.1 and WP_020333541.1.

Stickland Reaction
- 2-Oxoglutarate + D-Alanine <-> D-Glutamate + Pyruvate in the cytosol. D-alanine transaminase (EC 2.6.1.21), encoded by WP_020335357.1.

Redox Metabolism
- Formaldehyde + H2O + NAD+ -> Formate + 2 H+ + NADH in the cytosol. Aldehyde dehydrogenase  formaldehyde  NAD (EC 1.2.1.46), encoded by WP_014234726.1 or WP_020335219.1 or WP_020335441.1.

Sulfur metabolism
- Aminoacetaldehyde + H2O + NAD+ -> Glycine + 2 H+ + NADH in the cytosol. Aminoacetaldehyde oxidation, encoded by WP_014231945.1 or WP_024372674.1.
- 5 H+ + 3 NADPH + Sulfite -> 3 H2O + Hydrogen sulfide + 3 NADP+ in the cytosol. Sulfite reductase (NADPH2) (EC 1.8.1.2), encoded by WP_020334601.1 or (WP_020334599.1 and WP_020334601.1).

Purine metabolism
- Allantoin [extracellular space] + H+ [extracellular space] <-> Allantoin [cytosol] + H+ [cytosol]. Allantoin transport in via proton symport, encoded by WP_020336096.1.

Urea cycle/amino group metabolism
- L-Arginine + H2O -> Ornithine + Urea in the cytosol. Arginase (EC 3.5.3.1), encoded by WP_020333152.1.

ARG transport
- Ornithine [cytosol] + L-Arginine [extracellular space] <-> L-Arginine [cytosol] + Ornithine [extracellular space]. Arginine/ornithine antiporter, encoded by WP_020335996.1.

Alternate Carbon and Nitrogen source, Amines and Polyamines Metabolism
- Betaine aldehyde + H2O + NADP+ -> Glycine betaine + 2 H+ + NADPH in the cytosol. Betaine-aldehyde dehydrogenase (EC 1.2.1.8), encoded by WP_020333793.1 or WP_020335441.1.
- H2O + Choline sulfate -> Choline + H+ + Sulfate in the cytosol. CHOLINE-SULFATASE-RXN (EC 3.1.6.6), encoded by WP_020334993.1.

Butanoate metabolism
- NAD+ + R R 2 3 Butanediol <-> H+ + NADH + R Acetoin in the cytosol. R R  butanediol dehydrogenase (EC 1.1.1.4), encoded by WP_020334104.1.
- CO2 + H2O <-> H+ + Bicarbonate in the cytosol. HCO3 equilibration reaction (EC 4.2.1.1), encoded by WP_014232941.1 or WP_020333731.1 (can also be spontaneous).

Cellulose Metabolism
- Phosphate + Cellobiose <-> D-Glucose 1-phosphate + D-Glucose in the cytosol. Cellobiose phosphorylase (EC 2.4.1.20), encoded by WP_024372752.1.

Other Amino Acid Metabolism
- Choline + NAD+ -> Betaine aldehyde + H+ + NADH in the cytosol. Choline dehydrogenase (EC 1.1.1.1), encoded by WP_014232554.1 or WP_014234621.1 or WP_020333794.1.
- D-Alanine + H2O + O2 -> Hydrogen peroxide + Ammonium + Pyruvate in the cytosol. D amino acid oxidase (EC 1.4.3.3), encoded by WP_020334812.1.

Nucleotide Metabolism
- CMP + H+ + H2O -> Ammonium + UMP in the cytosol. CMP deaminase (EC 3.5.4.12), encoded by WP_014233800.1.
- H+ + H2O + 5-Methylcytosine <-> Ammonium + Thymine in the cytosol. 5-Methylcytosine aminohydrolase (EC 3.5.4.1), encoded by WP_014230992.1.

Putative Transporters
- Cyanate [extracellular space] + H+ [extracellular space] -> Cyanate [cytosol] + H+ [cytosol]. Cyanate transport via proton symport, encoded by WP_161624427.1.
- H+ [extracellular space] + Phenylpropanoate [extracellular space] <-> H+ [cytosol] + Phenylpropanoate [cytosol]. 3-phenylpropionate transport via proton symport, reversible, encoded by WP_020336221.1.

Pyrimidine metabolism
- DCMP + H+ + H2O <-> DUMP + Ammonium in the cytosol. DCMP deaminase (EC 3.5.4.12), encoded by WP_014233800.1.

Phenylacetyl-CoA pathway
- CoA + 2 H2O + 1,2-Dihydroxy-1,2-dihydrophenylacetyl-CoA -> (3S)-3-Hydroxyadipyl-CoA + Acetyl-CoA + H+ + H2 in the cytosol. 1,2-Dihydroxy-1,2-dihydrophenylacetyl-CoA Hydratase/Isomerase/Ketothiolase complex, encoded by (WP_020334275.1 and WP_061778630.1) or (WP_020334266.1 and WP_020334275.1 and WP_061778630.1).

Tetrahydrobiopterin
- H+ + NADH + 6,7-Dihydrobiopterin -> NAD+ + Tetrahydrobiopterin in the cytosol. 6,7-dihydropteridine reductase (EC 1.5.1.34), encoded by WP_020336371.1.

Pyrimidine catabolism
- 5,6-dihydrouracil + NADP+ <-> H+ + NADPH + Uracil in the cytosol. Dihydrouracil dehydrogenase (NADP) (EC 1.3.1.2), encoded by WP_020335657.1.

Methane metabolism
- Formate + NAD+ -> CO2 + NADH in the cytosol. Formate dehydrogenase (EC 1.2.1.2), encoded by WP_014231816.1 or WP_020333264.1 or WP_020335329.1 or (WP_020334847.1 and WP_020334849.1).

Wood Ljungadhl Pathway
- CO2 + H+ + Ferredoxin (reduced form 4:2) -> Formate + Ferredoxin (oxidized form 4:2) in the cytosol. Formate Dehydrogenase(Ferredoxin dependent), encoded by WP_020335329.1.

Iron uptake and metabolism
- 2 Flavodoxin semi oxidized + NADPH -> 2 Flavodoxin reduced + H+ + NADP+ in the cytosol. Flavodoxin reductase (NADPH), encoded by (WP_014230845.1 and WP_014234970.1) or (WP_014231139.1 and WP_014234970.1).

Membrane bioenergetics
- FMN + H+ + NADPH -> NADP+ + Flavin mononucleotide reduced in the cytosol. FMN reductase  NADPH dependent, encoded by WP_020333464.1.

Photosynthesis
- H+ + NADP+ + 2 Reduced ferredoxin <-> NADPH + 2 Oxidized ferredoxin in the cytosol. Ferredoxin---NADP+ reductase (EC 1.18.1.2), encoded by WP_020333842.1.

Glycolysis
- FAD [cytosol] + D-Gluconate [periplasm] <-> FADH2 [cytosol] + 2-Dehydro-D-gluconate [periplasm]. GADktpp (EC 1.1.99.3), encoded by WP_020333147.1 and WP_020333148.1.

Mannan Metabolism
- 3 H2O + Galactomannan(n=4 repeat units mannose, alpha-1,4 man) -> D-Galactose + 3 D-Mannose in the cytosol. Hydrolysis of galactomannan, encoded by WP_020332962.1.
- 5 H2O + Galactomannan(n=6 repeat units mannose, alpha-1,4 man) -> 2 D-Galactose + 4 D-Mannose in the cytosol. Hydrolysis of galactomannan, encoded by WP_020332962.1.

One carbon pool by folate
- 5,6,7,8-Tetrahydrofolate + S Aminomethyldihydrolipoylprotein -> 5,10-Methylenetetrahydrofolate + Ammonium + Dihydrolipolprotein in the cytosol. Glycine cleavage complex (EC 2.1.2.10), encoded by WP_014234303.1.

Glucan Metabolism
- 3 H2O + Beta-1,3/1,4-glucan (Barley, n=4, Glc beta1->3,4 Glc) -> 4 D-Glucose in the cytosol. Glucan hydrolysis by beta-1,4- and beta-1,3 glucosidase, encoded by WP_020335339.1.
- 5 H2O + Beta-1,3/1,4-glucan (Barley, n=6, Glc beta1->3,4 Glc) -> 6 D-Glucose in the cytosol. Glucan hydrolysis by beta-1,4- and beta-1,3 glucosidase, encoded by WP_020335339.1.

Calvin cycle/Pentose phosphate pathway
- (R)-S-Lactoylglutathione <-> Reduced glutathione + Methylglyoxal in the cytosol. Glyoxalase I; Ni-dependent (EC 4.4.1.5), encoded by WP_014232544.1.
- ATP + D-Ribulose 5-phosphate -> ADP + H+ + D-Ribulose 1,5-bisphosphate in the cytosol. Phosphoribulokinase (EC 2.7.1.19), encoded by WP_014233188.1.

Glutathione metabolism
- 2 Reduced glutathione + Hydrogen peroxide -> Oxidized glutathione + 2 H2O in the cytosol. Glutathione peridoxase (EC 1.11.1.9), encoded by WP_020334131.1.

Nitrite metabolism
- 2 H+ + NADH + Hydroxylamine -> H2O + NAD+ + Ammonium in the cytosol. Hydroxylamine reductase (EC 1.7.99.1), encoded by WP_020332976.1.
- Nitrate + Reduced thioredoxin -> H2O + Nitrite + Oxidized thioredoxin in the cytosol. NTRARz, encoded by WP_014230916.1.

Terpenoid backbone biosynthesis
- Hydroxymethylglutaryl CoA C27H39N7O20P3S -> Acetoacetate + Acetyl-CoA in the cytosol. Hydroxymethylglutaryl-CoA lyase (EC 4.1.3.4), encoded by WP_020333780.1 or WP_020336020.1.

Channel-type facilitator
- Potassium [cytosol] + H+ [extracellular space] -> H+ [cytosol] + Potassium [extracellular space]. Potassium transport out via proton antiport, encoded by WP_020336031.1 or WP_020336032.1 or WP_020336034.1 or WP_020336035.1 or WP_031779262.1.

Laminarine Metabolism
- H2O + Laminaribiose -> 2 D-Glucose in the cytosol. Laminaribiase, encoded by WP_020335339.1.

Polyprenyl Metabolism
- 2-C-methyl-D-erythritol 2,4-cyclodiphosphate + H+ -> 1-hydroxy-2-methyl-2-(E)-butenyl 4-diphosphate + H2O in the cytosol. 2C-methyl-D-erythritol 2,4 cyclodiphosphate dehydratase, encoded by WP_014230940.1.

Inositol phosphate metabolism
- D-Glucose 6-phosphate -> 1D-myo-Inositol 1-phosphate in the cytosol. Myo Inositol 1 phosphate synthase (EC 5.5.1.4), no gene assigned.

Inositol Metabolism
- CoA + Malonate semialdehyde + NAD+ -> Acetyl-CoA + CO2 + NADH in the cytosol. Methylmalonate-semialdehyde dehydrogenase (malonic semialdehyde) (EC 1.2.1.27), encoded by WP_020336438.1.

Mannitol Metabolism
- NAD+ + D-Mannitol -> D-Fructose + H+ + NADH in the cytosol. Mannitol dehydrogenase (fructose) (EC 1.1.1.67), no gene assigned.
- NAD+ + D-Mannitol <-> H+ + D-Mannose + NADH in the cytosol. Mannitol dehydrogenase (EC 1.1.1.255), no gene assigned.

Oxidoreduction of electron transfer metabolites
- 4.5 H+ [cytosol] + NADH [cytosol] + Ubiquinone-8 [cytosol] -> NAD+ [cytosol] + Ubiquinol-8 [cytosol] + 3.5 H+ [extracellular space]. NADH dehydrogenase (ubiquinone-8 & 3.5 protons) (EC 1.6.5.3), encoded by WP_031779262.1.
- H+ + NADPH + Succinyl-CoA <-> CoA + NADP+ + Succinic semialdehyde in the cytosol. Succinyl-coA reductase (NADPH) (EC 1.2.1.76), encoded by WP_020335229.1.

Other
- H+ + Ammonia <-> Ammonium in the cytosol. Ammomnium proton dissociation, spontaneous (no gene).

Biomass and maintenance functions
- ATP + H2O -> ADP + H+ + Phosphate in the cytosol. Nucleoside-triphosphatase (ATP) (EC 3.6.4.9), encoded by WP_020333644.1 or WP_020333909.1 or WP_020336189.1.
- ATP + H2O -> ADP + H+ + Phosphate in the cytosol. ATP maintenance requirement (EC 3.6.1.15, 3.6.1.3, 3.6.1.5), spontaneous (no gene).

Nitrate Reduction Pathway
- 5 H+ + Nitrite + 2 Ferredoxin (reduced form 4:2) -> H2O + 2 Ferredoxin (oxidized form 4:2) + Hydroxylamine in the cytosol. Nitrite Reductase (hydroxylamine forming), encoded by WP_020334980.1.

ORN transport
- ATP [cytosol] + H2O [cytosol] + Ornithine [extracellular space] -> ADP [cytosol] + H+ [cytosol] + Ornithine [cytosol] + Phosphate [cytosol]. Ornithine transport via ABC system (EC 3.6.3.21), encoded by WP_020333576.1 or (WP_014231302.1 and WP_014231304.1).

Aromatic Compound degradation
- H2O + P-Cresol + 2 Periplasmic cytochromes c type oxidized -> 2 H+ + 4-Hydroxy-benzyl alcohol + 2 Periplasmic cytochromes c type - reduced in the periplasm. P-cresol methylhydroxylase (membrane bound, enzyme), no gene assigned.

Gluconeogenesis
- H+ + Pyruvate + Lipoamide -> CO2 + S-Acetyldihydrolipoamide in the cytosol. Pyruvate dehydrogenase (lipoamide) (EC 1.2.4.1), no gene assigned.
- CoA + S-Acetyldihydrolipoamide <-> Acetyl-CoA + Dihydrolipoamide in the cytosol. Pyruvate dehydrogenase (dihydrolipoamide) reversible (EC 2.3.1.12), no gene assigned.

TCA cycle
- NAD+ + Dihydrolipoamide -> H+ + NADH + Lipoamide in the cytosol. Pyruvate dehydrogenase (dihydrolipoamide dehydrogenase) reversible (EC 1.8.1.4), encoded by WP_020336079.1.

Phenylalanine metabolism
- H2 + O2 + Phenylacetyl-CoA -> 1,2-Dihydroxy-1,2-dihydrophenylacetyl-CoA in the cytosol. Phenylacetyl-CoA oxygenase/reductase, encoded by WP_020332975.1 or (WP_014230871.1 and WP_014230872.1 and WP_020333418.1 and WP_020335975.1) or (WP_020334268.1 and WP_020334269.1 and WP_020334270.1 and WP_020334272.1) or (WP_020334267.1 and WP_020334268.1 and WP_020334269.1 and WP_020334270.1 and WP_020334272.1).

Homogentisate Pathway
- O2 + L-Phenylalanine + Tetrahydrobiopterin -> H2O + L-Tyrosine + 6,7-Dihydrobiopterin in the cytosol. L-Phenylalanine,tetrahydrobiopterin:oxygen oxidoreductase (4-hydroxylating) Phenylalanine, tyrosine and tryptophan biosynthesis EC:1.14.16.1, encoded by WP_020335273.1.

Respiration
- ATP + Diphosphate -> ADP + Inorganic triphosphate in the cytosol. Polyphosphate kinase, encoded by WP_014230914.1 or WP_020333630.1.
- ATP + Phosphate -> ADP + Diphosphate in the cytosol. Polyphosphate kinase, encoded by WP_014230914.1 or WP_020333630.1.

Vitamin B6 metabolism
- O2 + Pyridoxine -> Hydrogen peroxide + Pyridoxal in the cytosol. Pyridoxine oxidase (EC 1.4.3.5), encoded by WP_020334188.1.

Raffinose Metabolism
- H2O + Raffinose -> D-Fructose + Melibiose in the cytosol. Raffinose hydrolyzing enzyme (EC 3.2.1.26), encoded by WP_020333034.1.

Alternate Carbon source
- H2O + Raffinose -> D-Fructose + Melibiose in the periplasm. Raffinose hydrolase (EC 3.2.1.26), no gene assigned.

Carbon fixation
- O2 + D-Ribulose 1,5-bisphosphate -> 2-Phosphoglycolate + 3-Phospho-D-glycerate + 2 H+ in the cytosol. Ribulose-bisphosphate carboxylase (EC 4.1.1.39), no gene assigned.

Pentose and glucuronate interconversions
- H+ [extracellular space] + Ribitol [extracellular space] -> H+ [cytosol] + Ribitol [cytosol]. Ribitol transport in via proton symporter, encoded by WP_020335202.1.
- NAD+ + Ribitol <-> H+ + NADH + D-Ribulose in the cytosol. Ribitol dehydrogenase (EC 1.1.1.56), encoded by WP_020334473.1.

Fructose and mannose metabolism
- NAD+ + D-Sorbitol -> D-Fructose + H+ + NADH in the cytosol. D sorbitol dehydrogenase  D fructose producing (EC 1.1.1.15), no gene assigned.

PEP-dependent transporter
- Phosphoenolpyruvate [cytosol] + D-Sorbitol [extracellular space] -> Pyruvate [cytosol] + D-Sorbitol 6-phosphate [cytosol]. D-sorbitol transport via PEP:Pyr PTS, encoded by WP_005382043.1 and WP_020333346.1.

Secondary transporters
- H+ [extracellular space] + D-Sorbitol [extracellular space] -> H+ [cytosol] + D-Sorbitol [cytosol]. D sorbitol transport in via proton symport, encoded by WP_020335004.1.

Glycogen and sucrose metabolism
- D-Fructose 6-phosphate + UDPglucose -> H+ + Sucrose 6-phosphate + UDP in the cytosol. Sucrose phosphate synthase (EC 2.4.1.14), encoded by WP_020334661.1.

Alanine, aspartate and glutamate metabolism
- Pyruvate + L-Serine <-> L-Alanine + Hydroxypyruvate in the cytosol. Serine-pyruvate aminotransferase (EC 2.6.1.51), encoded by WP_020334524.1.

SUCC transport
- ATP [cytosol] + H2O [cytosol] + Succinate [extracellular space] -> ADP [cytosol] + H+ [cytosol] + Phosphate [cytosol] + Succinate [cytosol]. Succinate transport via ABC system, encoded by WP_020335193.1.

FUM transport
- Succinate [cytosol] + Fumarate [extracellular space] <-> Fumarate [cytosol] + Succinate [extracellular space]. Succinate:fumarate antiporter, encoded by WP_014234181.1 or WP_020334755.1.

Cofactor and Prosthetic Group Metabolism
- Hydrogen peroxide + Reduced thioredoxin -> 2 H2O + Oxidized thioredoxin in the cytosol. Hydrogen peroxide reductase (thioredoxin) (EC 1.11.1.16), encoded by WP_014235093.1 or (WP_014233348.1 and WP_020333623.1) or (WP_020333623.1 and WP_020334841.1).

Thiamine metabolism
- H2O + Thiamin -> 4-Amino-5-hydroxymethyl-2-methylpyrimidine + 4-Methyl-5-(2-hydroxyethyl)-thiazole + H+ in the cytosol. Thiaminase (EC 3.5.99.2), encoded by WP_014233504.1.

Tryptophan metabolism
- 2-Oxoglutarate + L-Tryptophan <-> L-Glutamate + Indolepyruvate in the cytosol. Tryptophan transaminase (EC 2.6.1.27), encoded by WP_014230455.1 or WP_020335346.1 or WP_024372629.1 or WP_024372863.1.

UREA CYCLE
- 2 H+ + H2O + Urea -> CO2 + 2 Ammonium in the cytosol. Urease (EC 3.5.1.5), encoded by WP_014231747.1 or (WP_014231742.1 and WP_020333226.1) or (WP_014231742.1 and WP_014231743.1 and WP_020333226.1) or (WP_014231742.1 and WP_014231747.1 and WP_020333225.1 and WP_020333226.1 and WP_020333227.1 and WP_020333228.1).

Transport, ABC system
- ATP [cytosol] + H2O [cytosol] + Urea [periplasm] -> ADP [cytosol] + H+ [cytosol] + Phosphate [cytosol] + Urea [cytosol]. Urea transport via ABC system (periplasm), encoded by WP_014231736.1 and WP_014231739.1 and WP_014231740.1 and WP_020333223.1 and WP_020333224.1.

Nucleotides and nucleic acids
- 2 H2O + O2 + Urate -> Allantoin + CO2 + Hydrogen peroxide in the cytosol. Uricase (EC 1.7.3.3), encoded by WP_020334079.1 or (WP_014231714.1 and WP_020334080.1).